DUMP biosynthesis in Occultella aeris

Class: Pyrimidine metabolism. Proteins placed by automatic annotation (unreviewed entries).

Sub-pathway: dUMP from dCTP
Step 1 of 1: dCTP deaminase (dUMP-forming) (EC 3.5.4.30). Genes: dcd (HALOF300_00604, A0A7M4DER4)
  dCTP + 2 H2O = dUMP + NH4(+) + diphosphate [RHEA:19205]

Sub-pathway: dUMP from dCTP (dUTP route)
Step 2 of 2: dUTP diphosphatase (EC 3.6.1.23). Genes: dut (HALOF300_05111, A0A7M4DSG3)
  dUTP + H2O = dUMP + diphosphate + H(+) [RHEA:10248]
